Organism: Marinobacter algicola DG893. Proteins placed by automatic annotation (unreviewed entries).

Sub-pathway: UMP from uracil
Step 1 of 1: uracil phosphoribosyltransferase (EC 2.4.2.9). Genes: upp (MDG893_00717, A6F119)
  UMP + diphosphate = 5-phospho-alpha-D-ribose 1-diphosphate + uracil [RHEA:13017]

Pathway: UMP biosynthesis via salvage pathway (pyrimidine metabolism) in Marinobacter algicola DG893.
